Molybdopterin biosynthesis in Pigmentiphaga humi

Class: Cofactor biosynthesis. Proteins placed by automatic annotation (unreviewed entries).

Member: molybdopterin synthase (EC 2.8.1.12). Genes: moaE (PIGHUM_04108, A0A3P4B6T7)
  2 [molybdopterin-synthase sulfur-carrier protein]-C-terminal-Gly-aminoethanethioate + cyclic pyranopterin phosphate + H2O = molybdopterin + 2 [molybdopterin-synthase sulfur-carrier protein]-C-terminal Gly-Gly + 2 H(+) [RHEA:26333]
Member: molybdopterin adenylyltransferase (EC 2.7.7.75). Genes: mog (PIGHUM_00600, A0A3P4AWX3)
  molybdopterin + ATP + H(+) = adenylyl-molybdopterin + diphosphate [RHEA:31331]
Member: molybdopterin molybdotransferase (EC 2.10.1.1). Genes: moeA_1 (PIGHUM_02221, A0A3P4B1K6), moeA_2 (PIGHUM_04106, A0A3P4B7I6)
  adenylyl-molybdopterin + molybdate = Mo-molybdopterin + AMP + H(+) [RHEA:35047]
Member: GTP 3',8-cyclase (EC 4.1.99.22). Genes: moaA (PIGHUM_04226, A0A3P4B956)
  GTP + AH2 + S-adenosyl-L-methionine = (8S)-3',8-cyclo-7,8-dihydroguanosine 5'-triphosphate + 5'-deoxyadenosine + L-methionine + A + H(+) [RHEA:49576]
Member: cyclic pyranopterin monophosphate synthase (EC 4.6.1.17). Genes: moaC (PIGHUM_00605, A0A3P4AYR3)
  (8S)-3',8-cyclo-7,8-dihydroguanosine 5'-triphosphate = cyclic pyranopterin phosphate + diphosphate [RHEA:49580]
